Pyridoxal 5'-phosphate salvage in Prunus avium

Class: Cofactor metabolism. Proteins placed by automatic annotation (unreviewed entries).

Sub-pathway: pyridoxal 5'-phosphate from pyridoxamine 5'-phosphate
Step 1 of 1: NAD(P)H-hydrate epimerase (EC 5.1.99.6). Genes: LOC110751994 (A0A6P5RYL2)
  (6R)-NADPHX = (6S)-NADPHX [RHEA:32227]
  (6R)-NADHX = (6S)-NADHX [RHEA:32215]

Not placed at a step:
Other members. Genes: LOC110757641 (A0A6P5SMM8)
